Sucrose biosynthesis

Organism: Cucumis sativus
Source: Plant Reactome R-CSA-1119465; GO: sucrose biosynthetic process (GO:0005986)

Inferred computationally, by protein orthology, from the curated rice pathway; names of forms and residue numbers follow that pathway's proteins.

Part of: Carbohydrate metabolism

Steps, following the curated links (steps without a link are placed after those that make their inputs):

1. Phosphoglucomutase
G6P → G1P
Location: cytosol
Catalysed by: phosphoglucomutase, phosphoglucomutase activity (EC 5.4.2.2)
Where:
  G6P = alpha-D-glucose 6-phosphate(2-)
  G1P = alpha-D-glucose 1-phosphate(2-)
  phosphoglucomutase = any of LOC101218883, LOC101209451
Follows, from another pathway: UTP--glucose-1-phosphate uridylyltransferase (in Galactose degradation II)
Followed by: step 2
Leads on, in another pathway, to: UTP--glucose-1-phosphate uridylyltransferase (in Galactose degradation II); alpha-D-glucose 6-phosphate <=> fructose-6-phosphate [cytosol] (in Cytosolic glycolysis); ADP-glucose pyrophosphorylase (AGPase) (in Starch biosynthesis); Glucose-1-phosphate adenylyltransferase (amyloplast) (in Starch biosynthesis)

2. UTP--glucose-1-phosphate uridylyltransferase
G1P + UTP → PPi + UDP-Glc
Location: cytosol
Where:
  UDP-Glc = UDP-alpha-D-glucose(2-)

3. Sucrose-phosphate synthase
UDP-Glc + Fru(6)P → UDP + sucrose-6-phosphate
Location: cytosol
Catalysed by: sucrose-phosphate synthase, sucrose-phosphate synthase activity (EC 2.4.1.14)
Where:
  Fru(6)P = beta-D-fructofuranose 6-phosphate(2-)
  sucrose-6-phosphate = sucrose 6(F)-phosphate
  sucrose-phosphate synthase = any of LOC101221022, LOC101208942
Follows, from another pathway: UTP--glucose-1-phosphate uridylyltransferase (in Galactose degradation II)
Followed by: step 4

4. Sucrose-phosphatase
H2O + sucrose-6-phosphate → Pi + Suc
Location: cytosol
Catalysed by: Homologues of sucrose-phosphatase (LOC_OS01G27880.1), sucrose-phosphate phosphatase activity (EC 3.1.3.24)
Where:
  Suc = sucrose
  Homologues of sucrose-phosphatase (LOC_OS01G27880.1) = any of LOC101212615, Csa_5G612850

5. Sucrose synthase
Fru + UDP-Glc → Suc + UDP
Location: cytosol
Catalysed by: sucrose synthase, sucrose synthase activity (EC 2.4.1.13)
Where:
  Fru = D-fructose
  sucrose synthase = any of Csa_1G597800, Homologues of sucrose synthase (LOC_OS04G24430.1), Csa_4G001950
  Homologues of sucrose synthase (LOC_OS04G24430.1) = any of Csa_1G031890, Csa_5G322500
Follows, from another pathway: UDP-glucose 4-epimerase (in Galactose degradation II); UTP--glucose-1-phosphate uridylyltransferase (in Galactose degradation II)
Leads on, in another pathway, to: UTP--glucose-1-phosphate uridylyltransferase (in Galactose degradation II)

Members (10): Csa_1G031890, Csa_1G597800, Csa_4G001950, Csa_5G322500, Csa_5G612850, LOC101208942, LOC101209451, LOC101212615, LOC101218883, LOC101221022